Arachidonic acid metabolism in Haemonchus contortus
Subsystem of Haecon_GEMv09 (haecon-GEM), a genome-scale metabolic model of Haemonchus contortus. It holds 87 reactions and 40 genes.

1. MAR00931, EC 1.14.14.1
   arachidonate + H+ + NADPH + O2 => 7-HETE + H2O + NADP+  (cytosol)
   Genes: V3C99_014759 or V3C99_014761 or V3C99_015041 or V3C99_015153

2. MAR00932, EC 1.14.14.1
   arachidonate + H+ + NADPH + O2 => 8-HETE + H2O + NADP+  (cytosol)
   Genes: V3C99_014759 or V3C99_014761 or V3C99_015041 or V3C99_015153

3. MAR00933, EC 1.14.14.1
   arachidonate + H+ + NADPH + O2 => 9-HETE + H2O + NADP+  (cytosol)
   Genes: V3C99_014759 or V3C99_014761 or V3C99_015041 or V3C99_015153

4. MAR00934, EC 1.14.14.1, 1.14.15.3
   arachidonate + H+ + NADPH + O2 => 10-HETE + H2O + NADP+  (cytosol)
   Genes: V3C99_014759 or V3C99_014761 or V3C99_015041 or V3C99_015153

5. MAR00935, EC 1.14.14.1
   arachidonate + H+ + NADPH + O2 => 11-HETE + H2O + NADP+  (cytosol)
   Genes: V3C99_014759 or V3C99_014761 or V3C99_015041 or V3C99_015153

6. MAR00936, EC 1.14.14.1
   arachidonate + H+ + NADPH + O2 => 13-HETE + H2O + NADP+  (cytosol)
   Genes: V3C99_014759 or V3C99_014761 or V3C99_015041 or V3C99_015153

7. MAR00937, EC 1.14.14.1
   arachidonate + H+ + NADPH + O2 => 16(R)-HETE + H2O + NADP+  (cytosol)
   Genes: V3C99_014759 or V3C99_014761 or V3C99_015041 or V3C99_015153

8. MAR00938, EC 1.14.14.1
   arachidonate + H+ + NADPH + O2 => 17-HETE + H2O + NADP+  (cytosol)
   Genes: V3C99_014759 or V3C99_014761 or V3C99_015041 or V3C99_015153

9. MAR00939, EC 1.14.14.1
   arachidonate + H+ + NADPH + O2 => 18-HETE + H2O + NADP+  (cytosol)
   Genes: V3C99_014759 or V3C99_014761 or V3C99_015041 or V3C99_015153

10. MAR00940, EC 1.14.14.1
   arachidonate + H+ + NADPH + O2 => 19(S)-HETE + H2O + NADP+  (cytosol)
   Genes: V3C99_014759 or V3C99_014761 or V3C99_015041 or V3C99_015153

11. MAR00942, EC 1.14.14.1
   arachidonate + H+ + NADPH + O2 => 5,6-EET + H2O + NADP+  (cytosol)
   Genes: V3C99_014759 or V3C99_014761 or V3C99_015041 or V3C99_015153

12. 5,6-EET hydrolase, EC 3.3.2.9, 3.3.2.10
   5,6-EET + H2O => 5,6-DHET  (cytosol)
   Genes: V3C99_016268

13. MAR00943, EC 1.14.14.1
   arachidonate + FADH2 + O2 => 5,6-EET + FAD + H2O  (cytosol)
   Genes: V3C99_014759 or V3C99_014761 or V3C99_015041 or V3C99_015153

14. MAR00944, EC 1.14.14.1
   arachidonate + FADH2 + O2 => 5,6-EET + FAD + H2O  (endoplasmic reticulum)
   Genes: V3C99_014759 or V3C99_014761 or V3C99_015041 or V3C99_015153

15. MAR00946, EC 1.14.14.1
   arachidonate + H+ + NADPH + O2 => 8,9-EET + H2O + NADP+  (cytosol)
   Genes: V3C99_014759 or V3C99_014761 or V3C99_015041 or V3C99_015153

16. 8,9-EET hydrolase, EC 3.3.2.9, 3.3.2.10
   8,9-EET + H2O => 8,9-DHET  (cytosol)
   Genes: V3C99_016268

17. MAR00947, EC 1.14.14.1
   arachidonate + FADH2 + O2 => 8,9-EET + FAD + H2O  (cytosol)
   Genes: V3C99_014759 or V3C99_014761 or V3C99_015041 or V3C99_015153

18. MAR00948, EC 1.14.14.1
   arachidonate + FADH2 + O2 => 8,9-EET + FAD + H2O  (endoplasmic reticulum)
   Genes: V3C99_014759 or V3C99_014761 or V3C99_015041 or V3C99_015153

19. MAR00950, EC 1.14.14.1
   arachidonate + H+ + NADPH + O2 => 11,12-EET + H2O + NADP+  (cytosol)
   Genes: V3C99_014759 or V3C99_014761 or V3C99_015041 or V3C99_015153

20. 11,12-EET hydrolase, EC 3.3.2.9, 3.3.2.10
   11,12-EET + H2O => 11,12-DHET  (cytosol)
   Genes: V3C99_016268

21. MAR01065, EC 1.1.1.35, 1.3.3.6, 2.3.1.154, 2.3.1.16, 3.1.2.2, 4.2.1.17, 5.1.99.4, 6.2.1.-
   11,12-EET + ATP + CoA + 2 H2O + NAD+ + O2 => 9,10-epoxy-(6Z,12Z)-octadecadienoic acid + acetyl-CoA + AMP + H2O2 + NADH + PPi  (cytosol)
   Genes: V3C99_000507 or V3C99_002456 or V3C99_004001 or V3C99_005832 or V3C99_007326 or V3C99_007607 or V3C99_008969 or V3C99_009075 or V3C99_009513 or V3C99_009514 or V3C99_009717 or V3C99_011642 or V3C99_012158 or V3C99_015552 or V3C99_016684 or V3C99_018939 or V3C99_019068

22. MAR01066, EC 1.1.1.35, 1.3.3.6, 2.3.1.154, 2.3.1.16, 3.1.2.2, 4.2.1.17, 5.1.99.4, 6.2.1.-
   9,10-epoxy-(6Z,12Z)-octadecadienoic acid + ATP + CoA + 2 H2O + NAD+ + O2 => 7,8-epoxy-(4Z,10Z)-hexadecadienoic acid + acetyl-CoA + AMP + 2 H+ + H2O2 + NADH + PPi  (cytosol)
   Genes: V3C99_000507 or V3C99_002456 or V3C99_004001 or V3C99_005832 or V3C99_007326 or V3C99_007607 or V3C99_008969 or V3C99_009075 or V3C99_009513 or V3C99_009514 or V3C99_009717 or V3C99_011642 or V3C99_012158 or V3C99_015552 or V3C99_016684 or V3C99_018939 or V3C99_019068

23. MAR01067, EC 1.1.1.35, 1.3.3.6, 2.3.1.154, 2.3.1.16, 3.1.2.2, 4.2.1.17, 5.1.99.4, 6.2.1.-
   7,8-epoxy-(4Z,10Z)-hexadecadienoic acid + ATP + CoA + 2 H2O + NAD+ + O2 => 5,6-epoxy-(8Z)-tetradecenoic acid + acetyl-CoA + AMP + H2O2 + NADH + PPi  (cytosol)
   Genes: V3C99_000507 or V3C99_002456 or V3C99_004001 or V3C99_005832 or V3C99_007326 or V3C99_007607 or V3C99_008969 or V3C99_009075 or V3C99_009513 or V3C99_009514 or V3C99_009717 or V3C99_011642 or V3C99_012158 or V3C99_015552 or V3C99_016684 or V3C99_018939 or V3C99_019068

24. MAR00951, EC 1.14.14.1
   arachidonate + FADH2 + O2 => 11,12-EET + FAD + H2O  (cytosol)
   Genes: V3C99_014759 or V3C99_014761 or V3C99_015041 or V3C99_015153

25. MAR00954, EC 1.14.14.1
   arachidonate + H+ + NADPH + O2 => 14,15-EET + H2O + NADP+  (cytosol)
   Genes: V3C99_014759 or V3C99_014761 or V3C99_015041 or V3C99_015153

26. 14,15-EET hydrolase, EC 3.3.2.9, 3.3.2.10
   14,15-EET + H2O => 14,15-DHET  (cytosol)
   Genes: V3C99_016268

27. MAR01068, EC 1.1.1.35, 1.3.3.6, 2.3.1.154, 2.3.1.16, 3.1.2.2, 4.2.1.17, 5.1.99.4, 6.2.1.-
   14,15-EET + ATP + CoA + 2 H2O + NAD+ + O2 => 12,13-epoxy-(6Z,9Z)-octadecadienoic acid + acetyl-CoA + AMP + H2O2 + NADH + PPi  (cytosol)
   Genes: V3C99_000507 or V3C99_002456 or V3C99_004001 or V3C99_005832 or V3C99_007326 or V3C99_007607 or V3C99_008969 or V3C99_009075 or V3C99_009513 or V3C99_009514 or V3C99_009717 or V3C99_011642 or V3C99_012158 or V3C99_015552 or V3C99_016684 or V3C99_018939 or V3C99_019068

28. MAR01069, EC 1.1.1.35, 1.3.3.6, 2.3.1.154, 2.3.1.16, 3.1.2.2, 4.2.1.17, 5.1.99.4, 6.2.1.-
   12,13-epoxy-(6Z,9Z)-octadecadienoic acid + ATP + CoA + 2 H2O + NAD+ + O2 => 10,11-epoxy-(4Z,7Z)-hexadecadienoic acid + acetyl-CoA + AMP + 2 H+ + H2O2 + NADH + PPi  (cytosol)
   Genes: V3C99_000507 or V3C99_002456 or V3C99_004001 or V3C99_005832 or V3C99_007326 or V3C99_007607 or V3C99_008969 or V3C99_009075 or V3C99_009513 or V3C99_009514 or V3C99_009717 or V3C99_011642 or V3C99_012158 or V3C99_015552 or V3C99_016684 or V3C99_018939 or V3C99_019068

29. MAR01070, EC 1.1.1.35, 1.3.3.6, 2.3.1.154, 2.3.1.16, 3.1.2.2, 4.2.1.17, 5.1.99.4, 6.2.1.-
   10,11-epoxy-(4Z,7Z)-hexadecadienoic acid + ATP + CoA + H+ + 2 H2O + NAD+ + O2 => 8,9-epoxy-(5Z)-tetradecenoic acid + acetyl-CoA + AMP + H2O2 + NADH + PPi  (cytosol)
   Genes: V3C99_000507 or V3C99_002456 or V3C99_004001 or V3C99_005832 or V3C99_007326 or V3C99_007607 or V3C99_008969 or V3C99_009075 or V3C99_009513 or V3C99_009514 or V3C99_009717 or V3C99_011642 or V3C99_012158 or V3C99_015552 or V3C99_016684 or V3C99_018939 or V3C99_019068

30. MAR00955, EC 1.14.14.1
   arachidonate + FADH2 + O2 => 14,15-EET + FAD + H2O  (cytosol)
   Genes: V3C99_014759 or V3C99_014761 or V3C99_015041 or V3C99_015153

31. MAR00956, EC 1.14.14.1
   arachidonate + FADH2 + O2 => 14,15-EET + FAD + H2O  (endoplasmic reticulum)
   Genes: V3C99_014759 or V3C99_014761 or V3C99_015041 or V3C99_015153

32. Glutathione: 5-HPETE oxidoreductase, EC 1.11.1.9
   5(S)-HPETE + 2 GSH => 5(S)-HETE + GSSG + H2O  (mitochondria)
   Genes: V3C99_006421 or V3C99_007942 or V3C99_008760

33. Carbonyl Reductase (NADPH), EC 1.1.1.184
   5(S)-HETE + NADP+ <=> H+ + NADPH + 5-oxo-ETE  (mitochondria)
   Genes: V3C99_007878

34. Arachidonate 12-Lipoxygenase, EC 1.13.11.31
   O2 + 2 5-oxo-ETE => 2 5-oxo-12-HETE  (mitochondria)

35. Carbonyl Reductase (NADPH), EC 1.1.1.184
   leukotriene B4 + NADP+ <=> H+ + NADPH + 5-oxo-12-HETE  (mitochondria)
   Genes: V3C99_007878

36. MAR00980, EC 1.1.1.184
   5,12-DiHETE + NADP+ <=> 5-oxo-12-HETE + H+ + NADPH  (cytosol)
   Genes: V3C99_005646 or V3C99_007878 or V3C99_010623

37. MAR00979
   5-oxo-12-HETE <=> 5-oxo-6-trans-LTB4  (cytosol)

38. Carbonyl Reductase (NADPH), EC 1.1.1.184
   leukotriene B4 + NADP+ <=> 5-oxo-12-HETE + H+ + NADPH  (cytosol)
   Genes: V3C99_005646 or V3C99_010623

39. (15S)-15-Hydroxy-5,8,11-cis-13-trans-icosatetraenoate:NADP+ 15-oxidoreductase, EC 1.1.1.232
   15(S)-HETE + NADP+ => 15-oxoETE + H+ + NADPH  (cytosol)

40. (15S)-15-Hydroxy-5,8,11-cis-13-trans-icosatetraenoate:NAD+ 15-oxidoreductase, EC 1.1.1.232
   15(S)-HETE + NAD+ => 15-oxoETE + H+ + NADH  (cytosol)

41. MAR00992, EC 1.14.14.1
   11,12,15-THETA <=> 15H-11,12-EETA + H2O  (cytosol)
   Genes: V3C99_014759 or V3C99_014761 or V3C99_015041 or V3C99_015153

42. MAR00991, EC 1.14.14.1
   15(S)-HPETE <=> 15H-11,12-EETA  (cytosol)
   Genes: V3C99_014759 or V3C99_014761 or V3C99_015041 or V3C99_015153

43. MAR00994, EC 1.14.14.1
   11,14,15-THETA <=> 11h-14,15-EETA + H2O  (cytosol)
   Genes: V3C99_014759 or V3C99_014761 or V3C99_015041 or V3C99_015153

44. MAR00993, EC 1.14.14.1
   11h-14,15-EETA <=> 15(S)-HPETE  (cytosol)
   Genes: V3C99_014759 or V3C99_014761 or V3C99_015041 or V3C99_015153

45. Glutathione: 15-HPETE oxidoreductase, EC 1.11.1.9
   15(S)-HETE + GSSG + H2O <=> 15(S)-HPETE + 2 GSH  (cytosol)
   Genes: V3C99_006421 or V3C99_007942 or V3C99_008760

46. Glutathione: 5-HPETE oxidoreductase, EC 1.11.1.9
   5(S)-HPETE + 2 GSH => 5(S)-HETE + GSSG + H2O  (cytosol)
   Genes: V3C99_006421 or V3C99_007942 or V3C99_008760

47. MAR00973, EC 1.1.1.184
   5(S)-HETE + NADP+ <=> 5-oxo-ETE + H+ + NADPH  (cytosol)
   Genes: V3C99_005646 or V3C99_007878 or V3C99_010623

48. MAR01050, EC 2.5.1.18
   GSH + hepoxilin A3 <=> hepoxilin A3-c  (cytosol)
   Genes: V3C99_001285 or V3C99_003174 or V3C99_012335 or V3C99_012336 or V3C99_018865

49. MAR01002, EC 3.3.2.9, 3.3.2.10
   (5S,6S)-epoxy-(15R)-hydroxy-ETE + H2O <=> 15-epi-lipoxin A4  (cytosol)
   Genes: V3C99_016268

50. MAR01003, EC 3.3.2.9, 3.3.2.10
   (5S,6S)-epoxy-(15R)-hydroxy-ETE + H2O <=> 15-epi-lipoxin A4  (peroxisome)
   Genes: V3C99_016268

51. MAR01004, EC 3.3.2.9, 3.3.2.10
   (5S,6S)-epoxy-(15R)-hydroxy-ETE + H2O <=> 15-epi-lipoxin A4  (endoplasmic reticulum)
   Genes: V3C99_016268

52. MAR01006, EC 3.3.2.9, 3.3.2.10
   (5S,6S)-epoxy-(15R)-hydroxy-ETE + H2O <=> 15-epi-lipoxin B4  (cytosol)
   Genes: V3C99_016268

53. MAR01007, EC 3.3.2.9, 3.3.2.10
   (5S,6S)-epoxy-(15R)-hydroxy-ETE + H2O <=> 15-epi-lipoxin B4  (peroxisome)
   Genes: V3C99_016268

54. MAR01008, EC 3.3.2.9, 3.3.2.10
   (5S,6S)-epoxy-(15R)-hydroxy-ETE + H2O <=> 15-epi-lipoxin B4  (endoplasmic reticulum)
   Genes: V3C99_016268

55. MAR01020, EC 3.3.2.9, 3.3.2.10
   5,6-epoxytetraene + H2O <=> lipoxin B4  (cytosol)
   Genes: V3C99_016268

56. MAR01021, EC 3.3.2.9, 3.3.2.10
   5,6-epoxytetraene + H2O <=> lipoxin B4  (nucleus)
   Genes: V3C99_016268

57. MAR01022, EC 3.3.2.9, 3.3.2.10
   5,6-epoxytetraene + H2O <=> lipoxin B4  (endoplasmic reticulum)
   Genes: V3C99_016268

58. MAR01023, EC 3.3.2.9, 3.3.2.10
   5,6-epoxytetraene + H2O <=> lipoxin B4  (peroxisome)
   Genes: V3C99_016268

59. MAR01025, EC 3.3.2.9, 3.3.2.10
   5,6-epoxytetraene + H2O <=> lipoxin A4  (cytosol)
   Genes: V3C99_016268

60. MAR01026, EC 3.3.2.9, 3.3.2.10
   5,6-epoxytetraene + H2O <=> lipoxin A4  (nucleus)
   Genes: V3C99_016268

61. MAR01027, EC 3.3.2.9, 3.3.2.10
   5,6-epoxytetraene + H2O <=> lipoxin A4  (endoplasmic reticulum)
   Genes: V3C99_016268

62. MAR01028, EC 3.3.2.9, 3.3.2.10
   5,6-epoxytetraene + H2O <=> lipoxin A4  (peroxisome)
   Genes: V3C99_016268

63. MAR01040
   12(S)-HETE + NADP+ => 12-oxoETE + H+ + NADPH  (cytosol)

64. 12-HPETE hydroxymutase, EC 5.4.4.-
   12(S)-HPETE <=> hepoxilin B3  (cytosol)

65. Hepoxilin B3 hydrolase
   H2O + hepoxilin B3 <=> trioxilin B3  (cytosol)

66. 12-HPETE hydroxymutase, EC 1.11.1.9
   12(S)-HPETE <=> hepoxilin A3  (cytosol)
   Genes: V3C99_006421 or V3C99_007942 or V3C99_008760

67. MAR01055, EC 3.3.2.9, 3.3.2.10
   H2O + hepoxilin A3 <=> trioxilin A3  (cytosol)
   Genes: V3C99_016268

68. 12-HPETE hydroxymutase, EC 1.11.1.9
   12(S)-HPETE <=> hepoxilin A3  (extracellular)
   Genes: V3C99_006421 or V3C99_007942 or V3C99_008760

69. 12-HPETE hydroxymutase, EC 1.11.1.9
   12(S)-HPETE <=> hepoxilin A3  (peroxisome)
   Genes: V3C99_006421 or V3C99_007942 or V3C99_008760

70. MAR01054, EC 2.5.1.18
   GSH + hepoxilin A3 <=> hepoxilin A3-c  (peroxisome)
   Genes: V3C99_001285 or V3C99_003174 or V3C99_012335 or V3C99_012336 or V3C99_018865

71. MAR01058, EC 3.3.2.9, 3.3.2.10
   H2O + hepoxilin A3 <=> trioxilin A3  (peroxisome)
   Genes: V3C99_016268

72. 12-HPETE hydroxymutase, EC 1.11.1.9
   12(S)-HPETE <=> hepoxilin A3  (endoplasmic reticulum)
   Genes: V3C99_006421 or V3C99_007942 or V3C99_008760

73. MAR01053, EC 2.5.1.18
   GSH + hepoxilin A3 <=> hepoxilin A3-c  (endoplasmic reticulum)
   Genes: V3C99_001285 or V3C99_003174 or V3C99_012335 or V3C99_012336 or V3C99_018865

74. MAR01057, EC 3.3.2.9, 3.3.2.10
   H2O + hepoxilin A3 <=> trioxilin A3  (endoplasmic reticulum)
   Genes: V3C99_016268

75. MAR01074, EC 1.3.1.-
   12(S)-HETE + H+ + NADH <=> 12-hetre + NAD+  (cytosol)
   Genes: V3C99_001435 or V3C99_012046

76. MAR01079, EC 3.5.1.99
   arachidonate + glycerol + 5 H+ => 2 H2O + noladin-ether  (cytosol)
   Genes: V3C99_009992 or V3C99_009994

77. MAR03015, EC 3.1.2.2, 3.1.2.22
   arachidonyl-CoA + H2O => arachidonate + CoA + H+  (peroxisome)
   Genes: V3C99_003195 or V3C99_003238 or V3C99_017659

78. Unspecific Monooxygenase, EC 1.14.14.1
   arachidonate + FADH2 + O2 => FAD + H2O + 11,12-EET  (endoplasmic reticulum)
   Genes: V3C99_014759 or V3C99_014761 or V3C99_015041 or V3C99_015153

79. Carbonyl Reductase (NADPH), EC 1.1.1.184
   NADP+ + 5(S)-HETE <=> H+ + NADPH + 5-oxo-ETE  (peroxisome)
   Genes: V3C99_007878

80. Arachidonate 12-Lipoxygenase, EC 1.13.11.31
   O2 + 2 5-oxo-ETE => 2 5-oxo-12-HETE  (peroxisome)

81. Carbonyl Reductase (NADPH), EC 1.1.1.184
   leukotriene B4 + NADP+ <=> H+ + NADPH + 5-oxo-12-HETE  (peroxisome)
   Genes: V3C99_007878

82. Leukotriene-B4 20-Monooxygenase, EC 1.14.13.30
   H+ + leukotriene B4 + NADPH + O2 => 5,12,20-TriHETE + H2O + NADP+  (cytosol)

83. Glutathione Peroxidase, EC 1.11.1.9
   12(S)-HPETE <=> hepoxilin A3  (mitochondria)
   Genes: V3C99_008760

84. Glutathione Transferase, EC 2.5.1.18
   GSH + hepoxilin A3 <=> hepoxilin A3-c  (mitochondria)
   Genes: V3C99_012335 or V3C99_012336 or V3C99_018865

85. Glutathione Peroxidase, EC 1.11.1.9
   12(S)-HPETE <=> hepoxilin A3  (nucleus)
   Genes: V3C99_008760

86. Arachidonate 12-Lipoxygenase, EC 1.13.11.31
   O2 + 2 5(S)-HETE => 2 leukotriene B4  (nucleus)

87. Arachidonate 12-Lipoxygenase, EC 1.13.11.31
   O2 + 2 5(S)-HETE => 2 leukotriene B4  (peroxisome)